57171.3 (emmamglass/ProbioticsAndWomensHealth): Amino sugar and nucleotide sugar metabolism
Organism: Corynebacterium mucifaciens
10 reactions and 8 genes.
The model file names no subsystems; reactions are grouped by the subsystem or pathway that their identifiers have in BiGG, VMH, KEGG or MetaCyc, so a group may be only a fragment of its pathway.
Gene identifiers with a prefix, such as cuv:CUREI_00985, appear to be sequence matches in KEGG and can belong to other species.

- NADP + UDP-MurNAc ⇌ UDP-N-acetylglucosamine enolpyruvate + NADPH + H+ in the cytosol. UDP-N-acetylmuramate:NADP+ oxidoreductase (EC 1.1.1.158, 1.3.1.98), encoded by cuv:CUREI_00985.
- UDP-MurNAc + NAD ⇌ NADH + H+ + UDP-N-acetylglucosamine enolpyruvate in the cytosol. UDP-N-acetylmuramate:NADP+ oxidoreductase (EC 1.1.1.158, 1.3.1.98), encoded by cuv:CUREI_00985.
- Chitobiose + H2O ⇌ 2 N-Acetyl-beta-D-glucosamine in the cytosol. chitobiose N-acetylglucosaminohydrolase (EC 3.2.1.52), encoded by cuv:CUREI_10310.
- D-Glucosamine phosphate + H2O ⇌ NH3 + 6-O-phosphonato-beta-D-fructofuranose in the cytosol. D-Glucosamine-6-Phosphate Aminohydrolase (Ketol Isomerizing) (EC 3.5.99.6), encoded by cgv:CGLAU_07355.
- UDP-glucose + Sulfite ⇌ UDP-6-sulfoquinovose + H2O in the cytosol. RXN-1223 (EC 3.13.1.1), encoded by cuv:CUREI_03945.
- D-Glucosamine phosphate ⇌ D-Glucosamine1-phosphate in the cytosol. Phosphoglucosamine Mutase (EC 5.4.2.10), encoded by cuv:CUREI_01835.
- Acetyl-CoA + D-Glucosamine1-phosphate → CoA + H+ + N-Acetyl-D-glucosamine1-phosphate in the cytosol. Glucosamine-1-Phosphate N-Acetyltransferase (EC 2.3.1.157), encoded by cuv:CUREI_04075.
- N-Acetyl-D-glucosamine1-phosphate + UTP ⇌ PPi + UDP-N-acetylglucosamine in the cytosol. Udp-N-Acetylglucosamine Diphosphorylase (EC 2.7.7.23), encoded by cuv:CUREI_04075.
- UDP-N-acetylglucosamine + Phosphoenolpyruvate → UDP-N-acetylglucosamine enolpyruvate + Phosphate in the cytosol. Phosphoenolpyruvate:Udp-N-Acetyl-D-Glucosamine 1-Carboxyvinyl-Transferase (EC 2.5.1.7), encoded by sox:TM7x_02965 or cuv:CUREI_09330.
- UDP-N-acetylglucosamine ⇌ UDP-N-acetyl-D-mannosamine in the cytosol. UDP-N-acetyl-D-glucosamine 2-epimerase (EC 5.1.3.14), no gene assigned.